Organism: Xenopus tropicalis

Inferred computationally, by protein orthology, from the curated human pathway; names of forms and residue numbers follow that pathway's proteins.

Steps:

Step 1: GRIK3 homomer binds glutamate
GRIK 3 homomer [plasma membrane] + L-Glu [extracellular region] => GRIK3 homomer glutamate complex [plasma membrane]
Where:
  GRIK 3 homomer = complex of 2 Cl-, 4 GRIK3
  L-Glu = L-glutamate(1-)
  GRIK3 homomer glutamate complex = complex of GRIK 3 homomer, L-Glu
Evidence (PubMed): 19342380

Genes (1): grik3

Name of the pathway: Presynaptic function of Kainate receptors
Reactome R-XTR-500657; GO: chemical synaptic transmission (GO:0007268)

Part of: Activation of kainate receptors upon glutamate binding

Evidence (PubMed): 20007474